Organism: Zostera marina
Source: MapMan bin assignment (PLAZA 5.0)

Genes assigned to this bin (1):
- Zosma03g22620

MapMan bin: RNA processing > RNA surveillance > exosome complex > EXO9 core complex > component RRP43
Identifier: 16.4.1.1.4
Parent bin: RNA processing > RNA surveillance > exosome complex > EXO9 core complex
